Pathway: Arginine and proline metabolism - Tolypothrix tenuis
KEGG pathway ttq00330
Organism: Tolypothrix tenuis (Prokaryotes > Bacteria > Cyanobacteriota > Tolypothrix)
Derived from the reference map by orthology, which does not show that the pathway is active here.
Class: Metabolism > Amino acid metabolism

[Proline biosynthesis, glutamate => proline (module M00015, complete in this genome)]
1) L-Glutamate => L-Glutamyl 5-phosphate. ATP + L-Glutamate <=> ADP + L-Glutamyl 5-phosphate (R00239, EC 2.7.2.11). Catalysed by glutamate 5-kinase: NIES37_42240.
2) L-Glutamyl 5-phosphate => L-Glutamate 5-semialdehyde. L-Glutamate 5-semialdehyde + Orthophosphate + NADP+ <=> L-Glutamyl 5-phosphate + NADPH + H+ (R03313, EC 1.2.1.41). Catalysed by glutamate-5-semialdehyde dehydrogenase: NIES37_04700, NIES37_47140.
3) L-Glutamate 5-semialdehyde <=> (S)-1-Pyrroline-5-carboxylate. L-Glutamate 5-semialdehyde <=> (S)-1-Pyrroline-5-carboxylate + H2O (R03314). Non-enzymatic.
4) (S)-1-Pyrroline-5-carboxylate <=> L-Proline. L-Proline + NADP+ <=> (S)-1-Pyrroline-5-carboxylate + NADPH + H+ (R01251, EC 1.5.1.2). Catalysed by pyrroline-5-carboxylate reductase: NIES37_48010.

[Proline degradation, proline => glutamate (module M00970, complete in this genome)]
1) L-Proline => (S)-1-Pyrroline-5-carboxylate. L-Proline + Quinone <=> (S)-1-Pyrroline-5-carboxylate + Hydroquinone (R01253, EC 1.5.5.2). Catalysed by RHH-type transcriptional regulator, proline utilization regulon repressor / proline dehydrogenase / delta 1-pyrroline-5-carboxylate dehydrogenase: NIES37_20790.
2) (S)-1-Pyrroline-5-carboxylate <=> L-Glutamate 5-semialdehyde. L-Glutamate 5-semialdehyde <=> (S)-1-Pyrroline-5-carboxylate + H2O (R03314). Non-enzymatic.
3) L-Glutamate 5-semialdehyde => L-Glutamate. L-Glutamate 5-semialdehyde + NADP+ + H2O <=> L-Glutamate + NADPH + H+ (R13148, EC 1.2.1.88). Catalysed by RHH-type transcriptional regulator, proline utilization regulon repressor / proline dehydrogenase / delta 1-pyrroline-5-carboxylate dehydrogenase: NIES37_20790.

[Polyamine biosynthesis, arginine => agmatine => putrescine => spermidine (module M00133, partly present)]
1) L-Arginine => Agmatine. L-Arginine <=> Agmatine + CO2 (R00566, EC 4.1.1.19). Catalysed by arginine decarboxylase: NIES37_06680.
2) Agmatine => Putrescine. Agmatine + H2O <=> Putrescine + Urea (R01157, EC 3.5.3.11). Catalysed by agmatinase: NIES37_03300.
3) New starting compound: S-Adenosyl-L-methionine => S-Adenosylmethioninamine. S-Adenosyl-L-methionine + H+ <=> S-Adenosylmethioninamine + CO2 (R00178, EC 4.1.1.50). Catalysed by S-adenosylmethionine decarboxylase: NIES37_00960.
4) S-Adenosylmethioninamine + Putrescine => Spermidine. Reaction R01920. No gene is listed for this step.

[Further reactions]
  N4-Acetylaminobutanal => 4-Acetamidobutanoate. N4-Acetylaminobutanal + NAD+ + H2O <=> 4-Acetamidobutanoate + NADH + H+ (R05050, EC 1.2.1.3). Catalysed by aldehyde dehydrogenase (NAD+): NIES37_00160, NIES37_42040.
  (S)-1-Pyrroline-5-carboxylate <=> L-Proline. L-Proline + NAD+ <=> (S)-1-Pyrroline-5-carboxylate + NADH + H+ (R01248, EC 1.5.1.2). Catalysed by pyrroline-5-carboxylate reductase: NIES37_48010.
  L-Arginine => L-Ornithine. L-Arginine + 2 H2O <=> L-Ornithine + CO2 + 2 Ammonia (R13308, EC 3.5.3.27). Catalysed by arginine dihydrolase / ornithine cyclodeaminase: NIES37_11310.
  4-Guanidinobutanamide => 4-Guanidinobutanoate. 4-Guanidinobutanamide + H2O <=> 4-Guanidinobutanoate + Ammonia (R03180, EC 3.5.1.4). Catalysed by amidase: NIES37_43920.
  4-Aminobutyraldehyde => 4-Aminobutanoate. 4-Aminobutyraldehyde + NADP+ + H2O <=> 4-Aminobutanoate + NADPH + H+ (R01986, EC 1.2.1.3). Catalysed by aldehyde dehydrogenase (NAD+): NIES37_00160, NIES37_42040.
  4-Aminobutyraldehyde => 4-Aminobutanoate. 4-Aminobutyraldehyde + NAD+ + H2O <=> 4-Aminobutanoate + NADH + H+ (R02549, EC 1.2.1.3). Catalysed by aldehyde dehydrogenase (NAD+): NIES37_00160, NIES37_42040.
  Creatinine <=> Creatine. Creatinine + H2O <=> Creatine (R01884, EC 3.5.2.10). Catalysed by creatinine amidohydrolase: NIES37_28080, NIES37_64690.
  Creatinine => N-Methylhydantoin. Creatinine + H2O <=> N-Methylhydantoin + Ammonia (R02922, EC 3.5.4.21). Catalysed by cytosine/creatinine deaminase: NIES37_30520.
  N-Methylhydantoin <=> N-Carbamoylsarcosine. ATP + N-Methylhydantoin + 2 H2O <=> ADP + Orthophosphate + N-Carbamoylsarcosine (R03187, EC 3.5.2.14). Catalysed by N-methylhydantoinase B: NIES37_03630.
  L-Glutamate 5-semialdehyde => L-Glutamate. L-Glutamate 5-semialdehyde + NAD+ + H2O <=> L-Glutamate + NADH + H+ (R00245, EC 1.2.1.88). Catalysed by RHH-type transcriptional regulator, proline utilization regulon repressor / proline dehydrogenase / delta 1-pyrroline-5-carboxylate dehydrogenase: NIES37_20790.
  (S)-1-Pyrroline-5-carboxylate => L-Glutamate. (S)-1-Pyrroline-5-carboxylate + NAD+ + 2 H2O <=> L-Glutamate + NADH + H+ (R00707, EC 1.2.1.88). Catalysed by RHH-type transcriptional regulator, proline utilization regulon repressor / proline dehydrogenase / delta 1-pyrroline-5-carboxylate dehydrogenase: NIES37_20790.
  L-1-Pyrroline-3-hydroxy-5-carboxylate => Hydroxyproline. Hydroxyproline + NAD+ <=> L-1-Pyrroline-3-hydroxy-5-carboxylate + NADH + H+ (R03291, EC 1.5.1.2). Catalysed by pyrroline-5-carboxylate reductase: NIES37_48010.
  L-1-Pyrroline-3-hydroxy-5-carboxylate => Hydroxyproline. Hydroxyproline + NADP+ <=> L-1-Pyrroline-3-hydroxy-5-carboxylate + NADPH + H+ (R03293, EC 1.5.1.2). Catalysed by pyrroline-5-carboxylate reductase: NIES37_48010.
  L-4-Hydroxyglutamate semialdehyde => L-erythro-4-Hydroxyglutamate. L-erythro-4-Hydroxyglutamate + NADH + H+ <=> L-4-Hydroxyglutamate semialdehyde + NAD+ + H2O (R05051, EC 1.2.1.88). Catalysed by RHH-type transcriptional regulator, proline utilization regulon repressor / proline dehydrogenase / delta 1-pyrroline-5-carboxylate dehydrogenase: NIES37_20790.
  L-erythro-4-Hydroxyglutamate => (4R)-4-Hydroxy-2-oxoglutarate. L-erythro-4-Hydroxyglutamate + 2-Oxoglutarate <=> (4R)-4-Hydroxy-2-oxoglutarate + L-Glutamate (R05052, EC 2.6.1.1). Catalysed by aspartate aminotransferase: NIES37_26020.
  L-1-Pyrroline-3-hydroxy-5-carboxylate => L-erythro-4-Hydroxyglutamate. L-1-Pyrroline-3-hydroxy-5-carboxylate + NAD+ + 2 H2O <=> L-erythro-4-Hydroxyglutamate + NADH + H+ (R04444, EC 1.2.1.88). Catalysed by RHH-type transcriptional regulator, proline utilization regulon repressor / proline dehydrogenase / delta 1-pyrroline-5-carboxylate dehydrogenase: NIES37_20790.
  L-1-Pyrroline-3-hydroxy-5-carboxylate => L-erythro-4-Hydroxyglutamate. L-1-Pyrroline-3-hydroxy-5-carboxylate + NADP+ + 2 H2O <=> L-erythro-4-Hydroxyglutamate + NADPH + H+ (R04445, EC 1.2.1.88). Catalysed by RHH-type transcriptional regulator, proline utilization regulon repressor / proline dehydrogenase / delta 1-pyrroline-5-carboxylate dehydrogenase: NIES37_20790.
  L-Ornithine <=> L-Proline. L-Ornithine <=> L-Proline + Ammonia (R00671, EC 4.3.1.12). Catalysed by arginine dihydrolase / ornithine cyclodeaminase: NIES37_11310.
  Peptide => L-Proline. Peptide + H2O <=> L-Proline + Peptide (R00135, EC 3.4.11.5). Catalysed by proline iminopeptidase: NIES37_10470.

[Modules complete in this genome]
  Proline biosynthesis, glutamate => proline (M00015)
  Proline degradation, proline => glutamate (M00970)
